Alanine and aspartate metabolism in Natranaerovirga pectinivora DSM 24629
Subsystem of AGORA2 Natranaerovirga pectinivora DSM 24629, a genome-scale metabolic model of Natranaerovirga pectinivora DSM 24629, version 2.01. It holds 7 reactions and 10 genes.
Reactions are grouped by the subsystem they have in other AGORA2 strains.

1. Alanine Racemase (ALAR), EC 5.1.1.1
   L-alanine ⇌ D-alanine  (cytoplasm)
   Genes: Natranaerovirga_pectinivora_DSM_24629__.RAST.CDS.974 or Natranaerovirga_pectinivora_DSM_24629__.RAST.CDS.1030

2. D-alanine--D-alanine ligase (EC 6.3.2.4) (ALAALA)
   2 D-alanine + ATP → ADP + D-Alanyl-D-alanine + H+ + phosphate  (cytoplasm)

3. Argininosuccinate Lyase (ARGSL), EC 4.3.2.1
   N(omega)-(L-Arginino)succinate ⇌ L-arginine + Fumarate  (cytoplasm)
   Genes: Natranaerovirga_pectinivora_DSM_24629__.RAST.CDS.907

4. Argininosuccinate Synthase (ARGSS), EC 6.3.4.5
   L-aspartate + ATP + L-citrulline → AMP + N(omega)-(L-Arginino)succinate + H+ + Diphosphate  (cytoplasm)
   Genes: Natranaerovirga_pectinivora_DSM_24629__.RAST.CDS.908

5. Asparagine Synthase (Glutamine-Hydrolysing) (ASNS1), EC 6.3.5.4
   L-aspartate + ATP + L-glutamine + H2O → AMP + L-asparagine + L-glutamate + H+ + Diphosphate  (cytoplasm)
   Genes: Natranaerovirga_pectinivora_DSM_24629__.RAST.CDS.1512

6. L-Asparagine Amidohydrolase / Cyanoamino Acid Metabolism / Nitrogen Metabolism Ec:3.5.1.1 Ec:3.5.1.38 (r0127)
   L-asparagine + H2O → L-aspartate + Ammonium  (cytoplasm)
   Genes: Natranaerovirga_pectinivora_DSM_24629__.RAST.CDS.2365

7. Aspartate Transaminase (ASPTA), EC 2.6.1.1
   2-Oxoglutarate + L-aspartate ⇌ L-glutamate + Oxaloacetate  (cytoplasm)
   Genes: Natranaerovirga_pectinivora_DSM_24629__.RAST.CDS.2702 or Natranaerovirga_pectinivora_DSM_24629__.RAST.CDS.438 or Natranaerovirga_pectinivora_DSM_24629__.RAST.CDS.622 or Natranaerovirga_pectinivora_DSM_24629__.RAST.CDS.1615

Genes: Natranaerovirga_pectinivora_DSM_24629__.RAST.CDS.974, Natranaerovirga_pectinivora_DSM_24629__.RAST.CDS.1030, Natranaerovirga_pectinivora_DSM_24629__.RAST.CDS.907, Natranaerovirga_pectinivora_DSM_24629__.RAST.CDS.908, Natranaerovirga_pectinivora_DSM_24629__.RAST.CDS.1512, Natranaerovirga_pectinivora_DSM_24629__.RAST.CDS.2702, Natranaerovirga_pectinivora_DSM_24629__.RAST.CDS.438, Natranaerovirga_pectinivora_DSM_24629__.RAST.CDS.622, Natranaerovirga_pectinivora_DSM_24629__.RAST.CDS.1615, Natranaerovirga_pectinivora_DSM_24629__.RAST.CDS.2365